Molybdopterin biosynthesis in Pseudalkalibacillus hwajinpoensis KcN21-2

Genome GCF_020524205.2 (Bacilli); 11 of 12 orthologous groups present.

- ModA, ABC-type molybdate transport system, periplasmic component (COG0725): LC071_RS06900 (WP_226615049.1, 252 aa)
- ModB, ABC-type molybdate transport system, permease component (COG4149): LC071_RS06905 (WP_226615050.1, 219 aa)
- MoaA, GTP 3',8-cyclase MoaA (COG2896; EC 4.1.99.22): LC071_RS20230 (WP_226612476.1, 339 aa)
  GTP + AH2 + S-adenosyl-L-methionine = (8S)-3',8-cyclo-7,8-dihydroguanosine 5'-triphosphate + 5'-deoxyadenosine + L-methionine + A + H(+)
- MoaC, Molybdenum cofactor biosynthesis enzyme MoaC (COG0315; EC 4.6.1.17): LC071_RS13315 (WP_226616884.1, 160 aa)
  (8S)-3',8-cyclo-7,8-dihydroguanosine 5'-triphosphate = cyclic pyranopterin phosphate + diphosphate
- MoaE, Molybdopterin synthase catalytic subunit MoaE (COG0314; EC 2.8.1.12): LC071_RS20580 (WP_226612590.1, 153 aa)
  2 [molybdopterin-synthase sulfur-carrier protein]-C-terminal-Gly-aminoethanethioate + cyclic pyranopterin phosphate + H2O = molybdopterin + 2 [molybdopterin-synthase sulfur-carrier protein]-C-terminal Gly-Gly + 2 H(+)
- MoaD, Molybdopterin synthase sulfur carrier subunit MoaD (COG1977; EC 2.8.1.12): LC071_RS20585 (WP_226612591.1, 77 aa)
  2 [molybdopterin-synthase sulfur-carrier protein]-C-terminal-Gly-aminoethanethioate + cyclic pyranopterin phosphate + H2O = molybdopterin + 2 [molybdopterin-synthase sulfur-carrier protein]-C-terminal Gly-Gly + 2 H(+)
- MobA, Molybdopterin-guanine dinucleotide biosynthesis protein A (COG0746; EC 2.7.7.77): LC071_RS03945 (WP_226615443.1, 198 aa), LC071_RS06330 (WP_226614882.1, 182 aa)
  Mo-molybdopterin + GTP + H(+) = Mo-molybdopterin guanine dinucleotide + diphosphate
- MobB, Molybdopterin-guanine dinucleotide biosynthesis adapter protein (COG1763): LC071_RS20575 (WP_226612589.1, 166 aa)
- ThiF, Molybdopterin biosynthesis adenylyltransferase (COG0476; EC 2.7.7.80): LC071_RS03940 (WP_194222169.1, 339 aa)
  [molybdopterin-synthase sulfur-carrier protein]-C-terminal Gly-Gly + ATP + H(+) = [molybdopterin-synthase sulfur-carrier protein]-C-terminal Gly-Gly-AMP + diphosphate
- MoeA, Molybdopterin Mo-transferase (COG0303; EC 2.10.1.1): LC071_RS20570 (WP_226612588.1, 418 aa)
  adenylyl-molybdopterin + molybdate = Mo-molybdopterin + AMP + H(+)
- MoaB, Molybdopterin adenylyltransferase MoaB/MogA (COG0521; EC 2.7.7.75): LC071_RS05720 (WP_226614669.1, 167 aa)
  molybdopterin + ATP + H(+) = adenylyl-molybdopterin + diphosphate
Not found in this genome: ModC (COG4148)
